Pentose phosphate pathway in Enterobacter cancerogenus ATCC 35316
Subsystem of AGORA2 Enterobacter cancerogenus ATCC 35316, a genome-scale metabolic model of Enterobacter cancerogenus ATCC 35316, version 2.01. It holds 27 reactions and 27 genes.

- ATP + 2-deoxy-D-ribose → 2-deoxy-D-ribose 5-phosphate(2-) + ADP + H+ in the cytosol. Deoxyribokinase (EC 2.7.1.15), encoded by 500639.8.peg.2515.
- 2-deoxy-D-ribose 5-phosphate(2-) ⇌ Acetaldehyde + Glyceraldehyde 3-phosphate in the cytosol. 2-Deoxy-D-ribose-5-phosphate acetaldehyde-lyase (EC 4.1.2.4), encoded by 500639.8.peg.553.
- Glyceraldehyde 3-phosphate + Sedoheptulose 7-phosphate ⇌ D-Erythrose 4-phosphate + D-Fructose 6-phosphate in the cytosol. Transaldolase (EC 2.2.1.2), encoded by 500639.8.210_41.peg or 500639.8.517_41.peg.
- Sedoheptulose 1,7-bisphosphate ⇌ Dihydroxyacetone phosphate + D-Erythrose 4-phosphate in the cytosol. Sedoheptulose 1,7-bisphosphate D-glyceraldehyde-3-phosphate-lyase (EC 4.1.2.13), encoded by 500639.8.peg.2002 or 500639.8.peg.3479.
- D-Erythrose 4-phosphate + D-xylulose 5-phosphate(2-) ⇌ D-Fructose 6-phosphate + Glyceraldehyde 3-phosphate in the cytosol. Transketolase (EC 2.2.1.1), encoded by 500639.8.122_43.peg or 500639.8.123_44.peg or 500639.8.211_42.peg or 500639.8.3488_42.peg.
- alpha-D-Ribose 5-phosphate + D-xylulose 5-phosphate(2-) ⇌ Glyceraldehyde 3-phosphate + Sedoheptulose 7-phosphate in the cytosol. Transketolase (EC 2.2.1.1), encoded by 500639.8.122_43.peg or 500639.8.123_44.peg or 500639.8.211_42.peg or 500639.8.3488_42.peg.
- ATP + Sedoheptulose 7-phosphate → ADP + H+ + Sedoheptulose 1,7-bisphosphate in the cytosol. ATPSedoheptulose 7-phosphate 1-phosphotransferase (EC 2.7.1.11), encoded by 500639.8.peg.4093.
- 2-Deoxy-D-ribose 1-phosphate ⇌ 2-deoxy-D-ribose 5-phosphate(2-) in the cytosol. 2-Deoxy-D-Ribose 1-Phosphate 1, 5-Phosphomutase Ec:5.4.2.7, encoded by 500639.8.peg.551.
- beta-D-glucose 6-phosphate + NADP+ ⇌ 6-phospho-D-glucono-1,5-lactone + H+ + NADPH in the cytosol. beta-D-Glucose-6-phosphateNADP+ 1-oxoreductase (EC 1.1.1.49), encoded by 500639.8.1730_46.peg.
- 6-phospho-D-glucono-1,5-lactone + H2O → 6-Phospho-D-gluconate + H+ in the cytosol. 6-Phosphogluconolactonase (EC 3.1.1.31), encoded by 500639.8.2279_32.peg.
- 6-Phospho-D-gluconate → 2-Dehydro-3-deoxy-D-gluconate 6-phosphate + H2O in the cytosol. 6-phosphogluconate dehydratase (EC 4.2.1.12), encoded by 500639.8.1729_2.peg.
- 2-Dehydro-3-deoxy-D-gluconate 6-phosphate → Glyceraldehyde 3-phosphate + Pyruvate in the cytosol. 2-dehydro-3-deoxy-phosphogluconate aldolase (EC 4.1.2.14), no gene assigned.
- 6-Phospho-D-gluconate + NADP+ → CO2 + NADPH + D-ribulose 5-phosphate(2-) in the cytosol. Phosphogluconate Dehydrogenase (EC 1.1.1.351, 1.1.1.44), encoded by 500639.8.1955_18.peg.
- D-ribulose 5-phosphate(2-) ⇌ D-xylulose 5-phosphate(2-) in the cytosol. Ribulose 5-Phosphate 3-Epimerase (EC 5.1.3.1), encoded by 500639.8.peg.3010.
- alpha-D-Ribose 5-phosphate ⇌ D-ribulose 5-phosphate(2-) in the cytosol. Ribose-5-Phosphate Isomerase (EC 5.3.1.6), encoded by 500639.8.3473_39.peg.
- D-Glucose 6-phosphate + NADP+ → 6-phospho-D-glucono-1,5-lactone + H+ + NADPH in the cytosol. glucose 6-phosphate dehydrogenase, encoded by 500639.8.1730_46.peg.
- D-glucose [periplasm] + H2O [periplasm] + Ubiquinone-8 [cytosol] → D-gluconate [periplasm] + H+ [periplasm] + Ubiquinol-8 [cytosol]. Glucose dehydrogenase (ubiquinone-8 as acceptor), periplasmatic, no gene assigned.
- D-gluconate + NADP+ ⇌ 2-Dehydro-D-gluconate + H+ + NADPH in the cytosol. D-gluconate:NAPD oxidoreductase (EC 1.1.1.215), encoded by 500639.8.peg.2741.
- ATP + D-gluconate → 6-Phospho-D-gluconate + ADP + H+ in the cytosol. gluconokinase (EC 2.7.1.12), encoded by 500639.8.peg.3055 or 500639.8.peg.3983.
- beta D-glucose + Menaquinone 8 ⇌ Gluconolactone + Menaquinol 8 in the cytosol. beta-D-Glucose:quinone 1-oxoreductase (menaquinone), encoded by 500639.8.1343_17.peg or 500639.8.406_17.peg.
- beta D-glucose + Ubiquinone-8 → Gluconolactone + Ubiquinol-8 in the cytosol. beta-D-Glucose:quinone 1-oxoreductase (ubiquinone), irreversible, encoded by 500639.8.1343_17.peg or 500639.8.406_17.peg.
- alpha-D-Ribose 1-phosphate ⇌ alpha-D-Ribose 5-phosphate in the cytosol. Phosphopentomutase (EC 5.4.2.-, 5.4.2.2, 5.4.2.7), encoded by 500639.8.peg.551.
- ATP + alpha-D-Ribose 5-phosphate ⇌ AMP + H+ + 5-Phospho-alpha-D-ribose 1-diphosphate in the cytosol. Phosphoribosylpyrophosphate Synthetase (EC 2.7.6.1), encoded by 500639.8.peg.1649.
- ATP + D-ribose → ADP + H+ + alpha-D-Ribose 5-phosphate in the cytosol. Ribokinase (EC 2.7.1.15), encoded by 500639.8.peg.2515.
- ATP + D-ribulose → ADP + H+ + D-ribulose 5-phosphate(2-) in the cytosol. D-Ribulokinase (EC 2.7.1.47), encoded by 500639.8.peg.2890 or 500639.8.peg.470.
- ATP + L-Ribulose → ADP + H+ + L-Ribulose 5-phosphate in the cytosol. L-ribulokinase (L-ribulose) (EC 2.7.1.16), encoded by 500639.8.peg.470.
- ATP + D-xylulose → ADP + H+ + D-xylulose 5-phosphate(2-) in the cytosol. Xylulokinase (EC 2.7.1.17), encoded by 500639.8.peg.2731.

Genes: 500639.8.peg.2515, 500639.8.peg.553, 500639.8.1729_2.peg, 500639.8.peg.2002, 500639.8.peg.3479, 500639.8.1730_46.peg, 500639.8.peg.2741, 500639.8.1955_18.peg, 500639.8.peg.3055, 500639.8.peg.3983, 500639.8.1343_17.peg, 500639.8.406_17.peg, 500639.8.peg.4093, 500639.8.2279_32.peg, 500639.8.peg.551, 500639.8.peg.1649, 500639.8.peg.2890, 500639.8.peg.470, 500639.8.peg.3010, 500639.8.3473_39.peg, 500639.8.210_41.peg, 500639.8.517_41.peg, 500639.8.122_43.peg, 500639.8.123_44.peg, 500639.8.211_42.peg, 500639.8.3488_42.peg, 500639.8.peg.2731